Organism: Microbacterium marinum. Proteins placed by automatic annotation (unreviewed entries).

Member: aconitate hydratase (EC 4.2.1.3). Genes: BKA24_002073 (A0A7W7BR97)
  citrate = D-threo-isocitrate [RHEA:10336]
Member: methylisocitrate lyase (EC 4.1.3.30). Genes: BKA24_000727 (A0A7W7BQW9)
  (2S,3R)-3-hydroxybutane-1,2,3-tricarboxylate = pyruvate + succinate [RHEA:16809]
Member: 3-isopropylmalate dehydratase (EC 4.2.1.33). Genes: leuC (BKA24_001867, A0A7W7BT08)
  (2R,3S)-3-isopropylmalate = (2S)-2-isopropylmalate [RHEA:32287]

Pathway: propanoate degradation (organic acid metabolism) in Microbacterium marinum.
